# LOC105177510 targets

Organism: Sesamum indicum
Source: PlantRegMap
Method: promoter motif matches that lie in conserved elements or pass the FunTFBS conservation filter

Targets with a functional binding site (FunTFBS) (6):
LOC105157566, LOC105162177, LOC105162486, LOC105166309, LOC105167192, LOC105176328

Targets with a motif in a conserved element (128):
LOC105155178, LOC105155183, LOC105155372, LOC105155469, LOC105155640, LOC105155995, LOC105156418, LOC105156570, LOC105156638, LOC105156642, LOC105156880, LOC105156910, LOC105157024, LOC105157183, LOC105157629, LOC105157732, LOC105157837, LOC105157890, LOC105158195, LOC105158629, LOC105158746, LOC105159030, LOC105159381, LOC105159659, LOC105159759,
LOC105159778, LOC105159864, LOC105159891, LOC105160047, LOC105160338, LOC105160367, LOC105160403, LOC105160499, LOC105160688, LOC105160690, LOC105160947, LOC105161062, LOC105161115, LOC105161319, LOC105161366, LOC105161410, LOC105161761, LOC105161869, LOC105161881, LOC105161917, LOC105162460, LOC105162461, LOC105163384, LOC105163563, LOC105163686,
LOC105163687, LOC105165620, LOC105165783, LOC105165879, LOC105166051, LOC105166556, LOC105166624, LOC105167257, LOC105167640, LOC105167751, LOC105167854, LOC105167998, LOC105168112, LOC105168376, LOC105168410, LOC105168871, LOC105169404, LOC105169477, LOC105169769, LOC105170179, LOC105170299, LOC105170426, LOC105170805, LOC105170890, LOC105171480,
LOC105171749, LOC105172105, LOC105172108, LOC105172444, LOC105172890, LOC105173049, LOC105173103, LOC105173128, LOC105173642, LOC105173684, LOC105173821, LOC105174012, LOC105174247, LOC105174816, LOC105174961, LOC105175001, LOC105175065, LOC105175264, LOC105175324, LOC105175343, LOC105175344, LOC105175373, LOC105175859, LOC105176188, LOC105176275,
LOC105176458, LOC105176778, LOC105177027, LOC105177231, LOC105177391, LOC105177502, LOC105177509, LOC105177653, LOC105177980, LOC105178190, LOC105178346, LOC105178599, LOC105178788, LOC105178813, LOC105179220, LOC105179589, LOC105179593, LOC105179829, LOC105180355, psbC, tRNA-Asp, TRNAC-GCA, TRNAG-CCC, TRNAK-UUU, TRNAL-CAA,
TRNAL-UAG, TRNAT-AGU, TRNAV-UAC

Product: LOB domain-containing protein 23-like
